Aromatic Acid Breakdown in Mitsuaria chitosanitabida NBRC 102408
Subsystem of EMBL GEMs Mitsuaria chitosanitabida NBRC 102408, a genome-scale metabolic model of Mitsuaria chitosanitabida NBRC 102408. It holds 3 reactions and 2 genes.
The model file names no subsystems; reactions are grouped by the subsystem or pathway that their identifiers have in BiGG, VMH, KEGG or MetaCyc, so a group may be only a fragment of its pathway.

1. HPA permease (3HOXPACt2pp)
   H+ [periplasm] + 3 Hydroxyphenylacetic acid [periplasm] -> H+ [cytosol] + 3 Hydroxyphenylacetic acid [cytosol]
   Genes: WP_067066530.1

2. HPA monooxygenase (3HPAOX), EC 1.14.14.9
   H+ + NADH + O2 + 3 Hydroxyphenylacetic acid -> H2O + NAD+ + 3-4-Dihydroxyphenylacetate  (cytosol)

3. Phenylacetic acid transport via outer membrane porin (PACt1)
   Phenylacetic acid [extracellular space] <-> Phenylacetic acid [periplasm]
   Genes: WP_067061801.1